Path2Models BMID000000141934: Phenylalanine metabolism
Organism: Candida tropicalis (strain ATCC MYA-3404 / T1)
11 reactions and 14 genes.
The model assigns no subsystems; reactions are grouped by the KEGG pathway of their KEGG reaction, so a group may be only a fragment of its pathway. Arrows are two-way because the pipeline did not curate directions.

reaction | equation | compartment | EC | gene rule | PMID
MNXR32168_i: L-Phenylalanine:2-oxoglutarate aminotransferase | 2-oxoglutarate + L-phenylalanine <=> keto-phenylpyruvate + L-glutamate | intracellular | 2.6.1.1, 2.6.1.24, 2.6.1.42, 2.6.1.5, 2.6.1.57, 2.6.1.58, 2.6.1.60, 2.6.1.7, 2.6.1.9 | ARO8 [CTRG_01079] or HIS5 [CTRG_00103] or AAT22 [CTRG_00179] or AAT1 [CTRG_01484] or AAT21 [CTRG_02668] or ARO9 [CTRG_03861] | -
MNXR4405_i: Phenylpyruvate:oxygen oxidoreductase (hydroxylating,decarboxylating) | CO(2) + (2-hydroxyphenyl)acetate <=> keto-phenylpyruvate + dioxygen | intracellular | 1.13.11.27 | CTRG_01779 | -
MNXR4149_i: Phenethylamine:oxygen oxidoreductase (deaminating) | H2O + dioxygen + phenylethylamine <=> NH4(+) + hydrogen peroxide + phenylacetaldehyde | intracellular | 1.4.3.21, 1.4.3.22, 1.4.3.4, 1.4.3.6 | AMO1 [CTRG_01313] or AMO2 [CTRG_01793] | -
MNXR706_i: 2-phenylacetamide amidohydrolase | H(+) + H2O + 2-phenylacetamide <=> H(+) + NH4(+) + phenylacetate | intracellular | 3.5.1.4 | CTRG_03939 or CTRG_04986 | -
MNXR7121_i: L-phenylalanine:NAD+ oxidoreductase (deaminating) | H2O + NAD(+) + L-phenylalanine <=> H(+) + NADH(2-) + NH4(+) + keto-phenylpyruvate | intracellular | 1.4.1.20, 1.4.1.9 | HIS5 [CTRG_00103] or AAT22 [CTRG_00179] or ARO8 [CTRG_01079] or AAT1 [CTRG_01484] or AAT21 [CTRG_02668] or ARO9 [CTRG_03861] | -
MNXR652_i: Phenylacetaldehyde:NAD+ oxidoreductase | H2O + phenylacetaldehyde + NAD(+) <=> 2 H(+) + NADH(2-) + phenylacetate | intracellular | 1.2.1.39, 1.2.1.5 | CTRG_00532 | -
MNXR16142_i: R05487 | H2O + (2-hydroxyphenyl)acetate + NAD(+) <=> H(+) + NADH(2-) + dioxygen + phenylacetate | intracellular | 1.14.13.- | CTRG_03930 | -
MNXR10200_i: L-Phenylalanine:oxygen oxidoreductase (deaminating) | H2O + dioxygen + L-phenylalanine <=> NH4(+) + keto-phenylpyruvate + hydrogen peroxide | intracellular | 1.4.3.2 | HIS5 [CTRG_00103] or AAT22 [CTRG_00179] or ARO8 [CTRG_01079] or AAT1 [CTRG_01484] or AAT21 [CTRG_02668] or ARO9 [CTRG_03861] | -
MNXR7047_i: phenylpyruvate carboxy-lyase (phenylacetaldehyde-forming) | H(+) + keto-phenylpyruvate <=> CO(2) + phenylacetaldehyde | intracellular | 4.1.1.-, 4.1.1.43 | ARO10 [CTRG_00680] | -
MNXR653_i: Aldehyde:NADP+ oxidoreductase | H2O + phenylacetaldehyde + NADP(+) <=> H(+) + H(+) + phenylacetate + NADPH | intracellular | 1.2.1.39, 1.2.1.5 | CTRG_00532 | -
MNXR8072_i: L-phenylalanine:pyruvate aminotransferase | pyruvate + L-phenylalanine <=> keto-phenylpyruvate + L-alanine zwitterion | intracellular | 2.6.1.58 | ARO9 [CTRG_03861] or HIS5 [CTRG_00103] or AAT22 [CTRG_00179] or ARO8 [CTRG_01079] or AAT1 [CTRG_01484] or AAT21 [CTRG_02668] | -